A KEGG organism pathway
Organism: Aquicella lusitana (Prokaryotes > Bacteria > other Gammaproteobacteria > Aquicella)
Genes are placed on KEGG's reference pathway by orthology. The organism may not use every step.

## Genes
  tolC (AQULUS_03240): Outer membrane protein TolC [K12340]
  AQULUS_20220: hypothetical protein [K12340]
  gspD (AQULUS_03420): Putative type II secretion system protein D [K02453]
  AQULUS_03570: hypothetical protein [K02452]
  epsF_1 (AQULUS_03440): Type II secretion system protein F [K02455]
  xcpT (AQULUS_03480): Type II secretion system protein G [K02456]
  gspH (AQULUS_03490): Putative type II secretion system protein H [K02457]
  AQULUS_03510: hypothetical protein [K02458]
  xcpW (AQULUS_03520): Type II secretion system protein J [K02459]
  AQULUS_03530: hypothetical protein [K02460]
  epsL (AQULUS_03540): Type II secretion system protein L [K02461]
  AQULUS_03550: hypothetical protein [K02462]
  epsE_1 (AQULUS_03430): Type II secretion system protein E [K02454; EC 7.4.2.8]
  mzrA (AQULUS_15500): Modulator protein MzrA [K03072]
  AQULUS_15490: hypothetical protein [K03074]
  secE (AQULUS_16300): Protein translocase subunit SecE [K03073]
  secG (AQULUS_15710): Protein-export membrane protein SecG [K03075]
  secY (AQULUS_15980): Protein translocase subunit SecY [K03076]
  AQULUS_15510: hypothetical protein [K03210]
  yidC (AQULUS_20100): Membrane protein insertase YidC [K03217]
  secA (AQULUS_07110): Protein translocase subunit SecA [K03070; EC 7.4.2.8]
  ftsY (AQULUS_03370): Signal recognition particle receptor FtsY [K03110]
  secB (AQULUS_03840): Protein-export protein SecB [K03071]
  ffh (AQULUS_07580): Signal recognition particle protein [K03106; EC 3.6.5.4]
  tatA (AQULUS_18840): Sec-independent protein translocase protein TatA [K03116]
  tatB (AQULUS_18830): Sec-independent protein translocase protein TatB [K03116]
  tatC (AQULUS_18820): Sec-independent protein translocase protein TatC [K03118]
  AQULUS_17580: hypothetical protein [K11891]
  AQULUS_17570: hypothetical protein [K11892]

This pathway is Bacterial secretion system - Aquicella lusitana.
KEGG pathway alg03070
Class: Environmental Information Processing > Membrane transport

Gram-negative bacteria secrete a wide range of proteins whose functions include biogenesis of organelles, such as pilli and flagella, nutrient acquisition, virulence, and efflux of drugs and other toxins. Six distinct secretion systems have been shown to mediate protein export through the inner and outer membranes of Gram-negative bacteria. These pathways are highly conserved throughout the Gram-negative bacterial species. In Gram-positive bacteria, secreted proteins are commonly translocated across the single membrane by the Sec pathway or the two-arginine (Tat) pathway.
